Organism: Micromonospora sediminicola. Proteins placed by automatic annotation (unreviewed entries).

Member: apolipoprotein N-acyltransferase (EC 2.3.1.269). Genes: lnt (GA0070622_3751, A0A1A9BCK4)
  N-terminal S-1,2-diacyl-sn-glyceryl-L-cysteinyl-[lipoprotein] + a glycerophospholipid = N-acyl-S-1,2-diacyl-sn-glyceryl-L-cysteinyl-[lipoprotein] + a 2-acyl-sn-glycero-3-phospholipid + H(+) [RHEA:48228]

Pathway: lipoprotein biosynthesis (N-acyl transfer) (protein modification) in Micromonospora sediminicola.
